Pathway: Toluene degradation - Pectobacterium wasabiae
KEGG pathway pws00623
Organism: Pectobacterium wasabiae (Prokaryotes > Bacteria > Enterobacteria > Pectobacterium)
Derived from the reference map by orthology, which does not show that the pathway is active here.
Class: Metabolism > Xenobiotics biodegradation and metabolism

## Reactions
* 3-Chloro-2-methyldienelactone => 3-Chloro-2-methylmaleylacetate. 3-Chloro-2-methyldienelactone + H2O <=> 3-Chloro-2-methylmaleylacetate (R09220, EC 3.1.1.45). Catalysed by carboxymethylenebutenolidase: A7983_08790.
* 2-Chloro-5-methyl-cis-dienelactone => 2-Chloro-5-methylmaleylacetate. 2-Chloro-5-methyl-cis-dienelactone + H2O <=> 2-Chloro-5-methylmaleylacetate (R09222, EC 3.1.1.45). Catalysed by carboxymethylenebutenolidase: A7983_08790.
